MapMan bin: Vesicle trafficking > endocytic trafficking > ESCRT-mediated sorting > ESCRT-II complex > component VPS36
Species: Oropetium thomaeum
Database: MapMan bin assignment (PLAZA 5.0)
Identifier: 22.4.1.2.3
Parent bin: Vesicle trafficking > endocytic trafficking > ESCRT-mediated sorting > ESCRT-II complex

Genes assigned to this bin (1):
- Ot_Chr3_g18656
